EMBL GEMs Nocardia lijiangensis NBRC 108240: Propanoate metabolism
Organism: Nocardia lijiangensis NBRC 108240
3 reactions and 10 genes.
The model file names no subsystems; reactions are grouped by the subsystem or pathway that their identifiers have in BiGG, VMH, KEGG or MetaCyc, so a group may be only a fragment of its pathway.

reaction | equation | compartment | EC | gene rule | PMID
Acetyl-CoA synthase (propionate) | ATP + CoA + Propionate (n-C3:0) -> AMP + Propanoyl-CoA + Diphosphate | cytosol | 6.2.1.17 | WP_067839223.1 or WP_067840275.1 | -
Propionyl-CoA carboxylase | ATP + Bicarbonate + Propanoyl-CoA -> ADP + H+ + (S)-Methylmalonyl-CoA + Phosphate | cytosol | 6.4.1.3 | WP_084510514.1 or (WP_067837115.1 and WP_067839295.1) or (WP_067838072.1 and WP_067838075.1) or (WP_067838072.1 and WP_067839211.1) or (WP_067838075.1 and WP_067847508.1) | -
(S)-Methylmalonate semialdehyde:NAD+ oxidoreductase (CoA-propanoylating) | CoA + NAD+ + (S)-Methylmalonate semialdehyde -> CO2 + NADH + Propanoyl-CoA | cytosol | 1.2.1.27 | WP_067837522.1 | -

Genes: WP_067839223.1, WP_067840275.1, WP_067837522.1, WP_084510514.1, WP_067837115.1, WP_067839295.1, WP_067838072.1, WP_067838075.1, WP_067839211.1, WP_067847508.1